# Salmonella infection - Calonectris borealis (Cory's shearwater)
KEGG pathway cbor05132
Organism: Calonectris borealis (Cory's shearwater) (Eukaryotes > Animals > Birds > other Neoaves)
Genes are placed on KEGG's reference pathway by orthology. The organism may not use every step.
Only part of this genome's gene assignments is listed here.
Class: Human Diseases > Infectious disease: bacterial

Interactions and regulation (reference wiring, genes placed by orthology):
  Key: -> activation, -| inhibition, => induced expression, =| repressed expression, --- binding, -+- dissociation, ..> indirect effect, -/- lost interaction, ... state change.
  RAB5A/RAB5B/RAB5C --- PIK3C3/142074872 [PIK3C3]
  RAB7A/RAB7B --- RILP
  RILP --- the complex of DYNC1H1 group (DYNC1H1, DYNC2H1, DYNC1I1, DYNC1I2, DYNC2LI1, DYNLRB2, DYNLRB1, DYNLT1, DYNLT3, 142090066 [DYNLL]) + DCTN1 group (DCTN1, DCTN3, DCTN4, DCTN5, DCTN6, ACTR1A, ACTR10, 142074672 [DCTN3])
  the complex of DYNC1H1 group + DCTN1 group --- the complex of 142083523 [TUBA] + TUBB group (TUBB, TUBB6, TUBB3, TUBB1, TUBB4B, 142079068 [TUBB], 142079069 [TUBB])
  RAB7A/RAB7B --- FYCO1
  FYCO1 --- KIF5A group (KIF5A, KIF5B, KIF5C, KLC4, KLC1)
  KIF5A group --- the complex of 142083523 [TUBA] + TUBB group
  ARL8B/ARL8A/142080763 [ARL8] --- PLEKHM2
  PLEKHM2 -> KIF5A group
  the complex of EXOC7 + EXOC2 + EXOC5 --- EXOC4
  PLEKHM2 -| RAB9A/RAB9B
  RAB9A/RAB9B -> M6PR (indirect effect)
  RAB9A/RAB9B --- GCC2
  PFN1 group (PFN1, PFN4, PFN3, PFN2) -> ACTB/ACTG1/142086875 [ACTB_G1] (indirect effect)
  FLNA -> ACTB/ACTG1/142086875 [ACTB_G1] (indirect effect)
  the complex of ANXA2 + S100A10 --- AHNAK/AHNAK2
  AHNAK/AHNAK2 --- ACTB/ACTG1/142086875 [ACTB_G1]
  RALA -> the complex of EXOC2 + EXOC4 + EXOC5
  ARHGEF26 -> RHOG
  RHOG -> ELMO1/ELMO2
  CDC42 -> NOD1; PAK1/PAK3 (indirect effect)
  PAK1/PAK3 -> MYO6; RAF1 (phosphorylation)
  MYO6 -> PIK3CA group (PIK3CA, PIK3CB, PIK3CD, PIK3CG, PIK3C2G, PIK3C2A, PIK3C2B) (indirect effect)
  PIK3CA group is linked to CYTH2 group (CYTH2, CYTH4, CYTH3, CYTH1) via Phosphatidylinositol-3,4,5-trisphosphate
  PIK3CA group is linked to SNX18 group (SNX18, SNX9, SNX33, 142074789 [SNX9_18_33]) via 1-Phosphatidyl-1D-myo-inositol 3,4-bisphosphate
  SNX18 group -> WASL; DNM2 (indirect effect)
  CYTH2 group -> ARF6
  ARF6 -> ARF1
  ARF1 -> the complex of WASF3/142087522 [WASF3] + ABI1 + BRK1 + NCKAP1L/NCKAP1 + CYFIP1/CYFIP2
  the complex of WASF3/142087522 [WASF3] + ABI1 + BRK1 + NCKAP1L/NCKAP1 + CYFIP1/CYFIP2 -> ACTR2 group (ACTR2, ACTR3B, ACTR3, ARPC5, ARPC5L, ARPC4, ARPC3, ARPC1A, ARPC1B, ARPC2)
  ACTR2 group -> ACTB/ACTG1/142086875 [ACTB_G1]
  RAF1 -> MAP2K1/MAP2K2 (phosphorylation)
  MAP2K1/MAP2K2 -> MAPK1 (phosphorylation)
  MAPK1 -> FOS/JUN
  FOS/JUN => 142093659 [IL1B]; IL6; 142082324 [IL8]/142082369 [IL8]/142082536 [IL8]
  NOD1 -> RIPK2/142087168 [RIPK2]
  RIPK2/142087168 [RIPK2] -> the complex of NFKB1 + RELA (indirect effect)
  the complex of NFKB1 + RELA => 142093659 [IL1B]; IL6; 142082324 [IL8]/142082369 [IL8]/142082536 [IL8]
  RHOA -> ROCK2
  RHOA -> NOD1 (indirect effect)
  ROCK2 -> FHOD1; MYL2 group (MYL2, MYL7, MYL9, MYL10, 142078849 [MYL12], 142078851 [MYL12]) (phosphorylation)
  RAC1 -> NOD1; PAK1/PAK3 (indirect effect)
  RAC1 -> the complex of WASF3/142087522 [WASF3] + ABI1 + BRK1 + NCKAP1L/NCKAP1 + CYFIP1/CYFIP2
  HSP90B1 -> RIPK2/142087168 [RIPK2]
  CSE1L -> KPNA1/KPNA3/KPNA4
  KPNA1/KPNA3/KPNA4 -> the complex of NFKB1 + RELA
  Lipopolysaccharide -> CD14
  CD14 -> the complex of LY96 + TLR4
  the complex of LY96 + TLR4 -> the complex of MYD88 + TIRAP
  the complex of MYD88 + TIRAP -> IRAK1/IRAK4
  IRAK1/IRAK4 -> TRAF6
  TRAF6 -> the complex of MAP3K7 + TAB1/TAB2/TAB3
  the complex of MAP3K7 + TAB1/TAB2/TAB3 -> the complex of IKBKB + CHUK + 142074297 [IKBKG]; MAP2K3/MAP2K6; MAP2K4/MAP2K7 (phosphorylation)
  the complex of IKBKB + CHUK + 142074297 [IKBKG] phosphorylates NFKBIA
  NFKBIA -+- the complex of NFKB1 + RELA
  MAP2K4/MAP2K7 -> MAPK10/MAPK8/MAPK9 (phosphorylation)
  MAPK10/MAPK8/MAPK9 -> FOS/JUN (phosphorylation)
  MAP2K3/MAP2K6 -> MAPK1; MAPK12 group (MAPK12, MAPK11, MAPK13, MAPK14) (phosphorylation)
  MAPK12 group -> FOS/JUN
  the complex of TLR2/142081994 [TLR2] + 142081784 [TLR6] -> the complex of MYD88 + TIRAP
  the complex of MYD88 + TIRAP -> IRAK1/IRAK4
  MYD88 -> IRAK1/IRAK4
  HRAS -> RAF1
  CTNNB1 -> TCF7 group (TCF7, TCF7L1, TCF7L2, LEF1)
  TCF7 group => MYC
  TNFRSF1A -> the complex of TRADD + TRAF2 + RIPK1 + BIRC2
  the complex of TRADD + TRAF2 + RIPK1 + BIRC2 -> the complex of MAP3K7 + TAB1/TAB2/TAB3; FADD
  FADD -> CASP8/142083699 [CASP8]
  CASP8/142083699 [CASP8] -> CASP3; CASP7/142093460 [CASP7]
  GAPDH -> the complex of TRADD + TRAF2 + RIPK1 + BIRC2
  RHOB/RHOH -> AKT2/AKT3/AKT1 (indirect effect)
  AKT2/AKT3/AKT1 -| CASP3 (indirect effect)
  TRAF6 -| BCL2 (indirect effect)
  TRAF6 -> BAK1/142076694 [BAX] (indirect effect)
  BAK1/142076694 [BAX] -> CYCS/142083629 [CYC] (indirect effect)
  TNFSF10 -> TNFRSF10B
  TNFRSF10B -> FADD
  AKT2/AKT3/AKT1 -| 142090710 [CASP1] (indirect effect)
  142090710 [CASP1] -> 142090710 [CASP1] (indirect effect)
  142090710 [CASP1] -> IL18; 142093659 [IL1B]
  RAC1 -> 142090710 [CASP1] (indirect effect)
  142090710 [CASP1] -> 142090710 [CASP1] (indirect effect)

Genes:
  GAPDH (142089215): (RefSeq) glyceraldehyde-3-phosphate dehydrogenase [K00134; EC 1.2.1.12]
  142074872: phosphatidylinositol 3-kinase catalytic subunit type 3-like isoform X1 [K00914; EC 2.7.1.137]
  PIK3C3 (142075725): (RefSeq) phosphatidylinositol 3-kinase catalytic subunit type 3 isoform X1 [K00914; EC 2.7.1.137]
  PIK3CA (142085427): (RefSeq) phosphatidylinositol 4,5-bisphosphate 3-kinase catalytic subunit alpha isoform isoform X1 [K00922; EC 2.7.1.153]
  PIK3CB (142085627): (RefSeq) phosphatidylinositol 4,5-bisphosphate 3-kinase catalytic subunit beta isoform [K00922; EC 2.7.1.153]
  PIK3CD (142092416): (RefSeq) phosphatidylinositol 4,5-bisphosphate 3-kinase catalytic subunit delta isoform isoform X1 [K00922; EC 2.7.1.153]
  PIK3C2G (142086753): (RefSeq) phosphatidylinositol 3-kinase C2 domain-containing subunit gamma [K00923; EC 2.7.1.154]
  PIK3C2A (142087942): (RefSeq) phosphatidylinositol 4-phosphate 3-kinase C2 domain-containing subunit alpha isoform X1 [K00923; EC 2.7.1.154]
  PIK3C2B (142093067): (RefSeq) phosphatidylinositol 4-phosphate 3-kinase C2 domain-containing subunit beta [K00923; EC 2.7.1.154]
  142090710: caspase-1-like isoform X1 [K01370; EC 3.4.22.36]
  CTNNB1 (142079271): catenin beta-1 isoform X1 [K02105]
  142076694: apoptosis regulator BAX-like isoform X1 [K02159]
  BCL2 (142079043): apoptosis regulator Bcl-2 [K02161]
  CASP3 (142081904): (RefSeq) caspase-3 isoform X1 [K02187; EC 3.4.22.56]
  FADD (142088229): FAS-associated death domain protein [K02373]
  NFKB1 (142082059): nuclear factor NF-kappa-B p105 subunit [K02580]
  TCF7 (142088819): transcription factor 7 isoform X1 [K02620]
  HRAS (142088040): GTPase HRas [K02833]
  RIPK1 (142079066): (RefSeq) receptor-interacting serine/threonine-protein kinase 1 [K02861; EC 2.7.11.1]
  TNFRSF1A (142089610): tumor necrosis factor receptor superfamily member 1A [K03158]
  TRADD (142087158): tumor necrosis factor receptor type 1-associated DEATH domain protein [K03171]
  TRAF2 (142091243): (RefSeq) TNF receptor-associated factor 2 isoform X1 [K03173; EC 2.3.2.27]
  TRAF6 (142083152): (RefSeq) TNF receptor-associated factor 6 [K03175; EC 2.3.2.27]
  142075689: thioredoxin [K03671]
  TXN2 (142084943): thioredoxin [K03671]
  RAF1 (142086373): (RefSeq) RAF proto-oncogene serine/threonine-protein kinase isoform X1 [K04366; EC 2.7.11.1]
  MAP2K1 (142086579): (RefSeq) dual specificity mitogen-activated protein kinase kinase 1 isoform X1 [K04368; EC 2.7.12.2]
  MAP2K2 (142093834): (RefSeq) dual specificity mitogen-activated protein kinase kinase 2 isoform X1 [K04369; EC 2.7.12.2]
  MAPK1 (142090310): mitogen-activated protein kinase 1 [K04371; EC 2.7.11.24]
  MYC (142078523): Myc proto-oncogene protein [K04377]
  FOS (142082856): proto-oncogene protein c-fos [K04379]
  CD14 (142088562): (RefSeq) monocyte differentiation antigen CD14 [K04391]
  RAC1 (142089123): ras-related C3 botulinum toxin substrate 1 isoform X1 [K04392]
  CDC42 (142092237): cell division control protein 42 homolog isoform X1 [K04393]
  CASP7 (142084407): (RefSeq) caspase-7 isoform X1 [K04397; EC 3.4.22.60]
  142093460: caspase-7-like [K04397; EC 3.4.22.60]
  CASP8 (142083694): (RefSeq) caspase-8 isoform X1 [K04398; EC 3.4.22.61]
  142083699: caspase-8-like isoform X1 [K04398; EC 3.4.22.61]
  TAB1 (142084389): TAK1-binding protein 1 [K04403]
  TAB2 (142080557): TAK1-binding protein 2 [K04404]
  PAK1 (142077932): (RefSeq) serine/threonine-protein kinase PAK 1 [K04409; EC 2.7.11.1]
  MAP3K7 (142080313): mitogen-activated protein kinase kinase kinase 7 isoform X1 [K04427; EC 2.7.11.25]
  MAP2K4 (142091037): (RefSeq) dual specificity mitogen-activated protein kinase kinase 4 isoform X1 [K04430; EC 2.7.12.2]
  MAP2K7 (142073891): (RefSeq) dual specificity mitogen-activated protein kinase kinase 7 isoform X1 [K04431; EC 2.7.12.2]
  MAP2K3 (142089218): (RefSeq) dual specificity mitogen-activated protein kinase kinase 3 isoform X1 [K04432; EC 2.7.12.2]
  MAP2K6 (142090908): (RefSeq) dual specificity mitogen-activated protein kinase kinase 6 [K04433; EC 2.7.12.2]
  FLNA (142074325): filamin-A [K04437]
  MAPK10 (142082128): (RefSeq) mitogen-activated protein kinase 10 isoform X1 [K04440; EC 2.7.11.24]
  MAPK8 (142084235): (RefSeq) mitogen-activated protein kinase 8 isoform X1 [K04440; EC 2.7.11.24]
  MAPK9 (142088872): (RefSeq) mitogen-activated protein kinase 9 isoform X1 [K04440; EC 2.7.11.24]
  MAPK12 (142080718): (RefSeq) mitogen-activated protein kinase 12 [K04441; EC 2.7.11.24]
  MAPK11 (142080720): (RefSeq) mitogen-activated protein kinase 11 [K04441; EC 2.7.11.24]
  MAPK13 (142093232): (RefSeq) mitogen-activated protein kinase 13 isoform X1 [K04441; EC 2.7.11.24]
  MAPK14 (142093233): (RefSeq) mitogen-activated protein kinase 14 isoform X1 [K04441; EC 2.7.11.24]
  JUN (142084735): transcription factor AP-1 [K04448]
  AKT2 (142074065): (RefSeq) RAC-beta serine/threonine-protein kinase [K04456; EC 2.7.11.1]
  AKT3 (142080700): (RefSeq) RAC-gamma serine/threonine-protein kinase [K04456; EC 2.7.11.1]
  AKT1 (142082681): (RefSeq) RAC-alpha serine/threonine-protein kinase [K04456; EC 2.7.11.1]
  CHUK (142084008): (RefSeq) inhibitor of nuclear factor kappa-B kinase subunit alpha isoform X1 [K04467; EC 2.7.11.10]
  TCF7L1 (142093492): transcription factor 7-like 1 [K04490]
  TCF7L2 (142084403): transcription factor 7-like 2 isoform X1 [K04491]
  LEF1 (142082084): lymphoid enhancer-binding factor 1 isoform X1 [K04492]
  RHOA (142086283): transforming protein RhoA isoform X1 [K04513]
  142093659: interleukin 1 beta [K04519]
  DCTN1 (142081575): dynactin 1 [K04648]
  TNFSF10 (142085441): tumor necrosis factor ligand superfamily member 10 [K04721]
  TNFRSF10B (142093484): tumor necrosis factor receptor superfamily member 10B isoform X1 [K04722]
  MYD88 (142079658): myeloid differentiation primary response protein MyD88 [K04729]
  IRAK1 (142074253): (RefSeq) interleukin-1 receptor-associated kinase 1 isoform X1 [K04730; EC 2.7.11.1]
  IRAK4 (142081435): (RefSeq) interleukin-1 receptor-associated kinase 4 isoform X1 [K04733; EC 2.7.11.1]
  NFKBIA (142082906): NF-kappa-B inhibitor alpha [K04734]
  RELA (142074530): transcription factor p65 [K04735]
  LY96 (142078700): lymphocyte antigen 96 [K05400]
  TIRAP (142092722): toll-interleukin 1 receptor (TIR) domain-containing adaptor protein [K05403]
  IL6 (142079418): LOW QUALITY PROTEIN: interleukin-6 [K05405]
  IL18 (142092644): interleukin-18 [K05482]
  142086875: actin beta/gamma 1 [K05692]
  ACTB (142089195): actin, cytoplasmic 1 [K05692]
  ACTG1 (142090889): actin, cytoplasmic 2 [K05692]
  PAK3 (142087806): (RefSeq) serine/threonine-protein kinase PAK 3 [K05733; EC 2.7.11.1]
  CYFIP1 (142074161): cytoplasmic FMR1 interacting protein [K05749]
  CYFIP2 (142088691): cytoplasmic FMR1 interacting protein [K05749]
  NCKAP1L (142073771): NCK-associated protein 1 [K05750]
  NCKAP1 (142083774): NCK-associated protein 1 [K05750]
  BRK1 (142086285): chromosome 3 open reading frame 10 [K05752]
  ARPC5 (142085175): actin related protein 2/3 complex, subunit 5 [K05754]
  ARPC5L (142091504): actin related protein 2/3 complex, subunit 5 [K05754]
  ARPC4 (142086166): actin related protein 2/3 complex, subunit 4 [K05755]
  ARPC3 (142090216): actin related protein 2/3 complex, subunit 3 [K05756]
  ARPC1A (142089203): actin related protein 2/3 complex, subunit 1A/1B [K05757]
  ARPC1B (142089204): actin related protein 2/3 complex, subunit 1A/1B [K05757]
  ARPC2 (142083497): actin related protein 2/3 complex, subunit 2 [K05758]
  PFN1 (142074462): profilin [K05759]
  PFN4 (142080094): profilin [K05759]
  PFN3 (142081438): profilin [K05759]
  PFN2 (142085528): profilin [K05759]
  WASF3 (142077776): actin-binding protein WASF3 isoform X1 [K06083]
  142087522: WAS protein family, member 3 [K06083]
  EXOC4 (142078984): exocyst complex component 4 [K06111]
  PTPRC (142085038): receptor-type tyrosine-protein phosphatase C isoform X1 [K06478; EC 3.1.3.48]
  EXOC7 (142091093): exocyst complex component 7 [K07195]
  IKBKB (142093594): (RefSeq) inhibitor of nuclear factor kappa-B kinase subunit beta isoform X1 [K07209; EC 2.7.11.10]
  142074297: inhibitor of nuclear factor kappa-B kinase subunit gamma [K07210]
  142083523: tubulin alpha-5 chain [K07374]
  TUBB (142074172): tubulin beta [K07375]
  TUBB6 (142078880): tubulin beta [K07375]
  142079068: tubulin beta [K07375]
  142079069: tubulin beta [K07375]
  TUBB3 (142087296): tubulin beta [K07375]
  TUBB1 (142089756): tubulin beta [K07375]
  TUBB4B (142091357): tubulin beta [K07375]
  RALA (142079207): Ras-related protein Ral-A [K07834]
  RHOB (142080111): Ras homolog gene family, member B [K07856]
  RHOG (142078020): Ras homolog gene family, member G [K07863]
  RHOJ (142082652): Ras homolog gene family, member J [K07864]
  RHOH (142081801): Ras homolog gene family, member H [K07873]
  RAB5A (142079364): Ras-related protein Rab-5A [K07887]
  RAB5B (142073592): Ras-related protein Rab-5B [K07888]
  RAB5C (142092002): Ras-related protein Rab-5C [K07889]
  RAB7A (142086213): Ras-related protein Rab-7A [K07897; EC 3.6.5.2]
  RAB7B (142093204): Ras-related protein Rab-7B [K07898]
  RAB9A (142094213): Ras-related protein Rab-9A [K07899]
  RAB9B (142087708): Ras-related protein Rab-9B [K07900]
  ARF1 (142079688): ADP-ribosylation factor 1/2 [K07937]
  ARF6 (142082571): ADP-ribosylation factor 6 [K07941]
  142080763: ADP-ribosylation factor-like protein 8 [K07955]
  ARL8B (142086073): ADP-ribosylation factor-like protein 8 [K07955]
  ARL8A (142093312): ADP-ribosylation factor-like protein 8 [K07955]
  NOD1 (142079318): nucleotide-binding oligomerization domain-containing protein 1 [K08727]
  CYCS (142079399): cytochrome c [K08738]
  142083629: cytochrome c [K08738]
  RIPK2 (142078658): (RefSeq) receptor-interacting serine/threonine-protein kinase 2 [K08846; EC 2.7.11.1]
  142087168: receptor-interacting serine/threonine-protein kinase 2-like isoform X1 [K08846; EC 2.7.11.1]
  MLKL (142087138): (RefSeq) mixed lineage kinase domain-like protein [K08849; EC 2.7.11.1]
  HSP90B1 (142085397): heat shock protein 90kDa beta [K09487]
  142082324: interleukin 8 [K10030]
  142082369: interleukin 8 [K10030]
  142082536: interleukin 8 [K10030]
  M6PR (142088238): cation-dependent mannose-6-phosphate receptor [K10089]
  TLR2 (142081993): (RefSeq) toll-like receptor 2 [K10159]
  142081994: toll-like receptor 2 type-2 [K10159]
  TLR4 (142091334): (RefSeq) toll-like receptor 4 isoform X1 [K10160]
  142081784: toll-like receptor 1 [K10169]
  MYL2 (142089963): myosin regulatory light chain 2, ventricular/cardiac muscle isoform [K10351]
  MYO6 (142080252): myosin VI [K10358]
  KIF5A (142073794): (RefSeq) kinesin heavy chain [K10396; EC 5.6.1.3]
  KIF5B (142079591): (RefSeq) kinesin-1 heavy chain [K10396; EC 5.6.1.3]
  KIF5C (142083364): (RefSeq) kinesin heavy chain [K10396; EC 5.6.1.3]
  KLC4 (142081028): kinesin light chain [K10407]
  KLC1 (142082691): kinesin light chain [K10407]
  DYNC1H1 (142082718): dynein cytoplasmic 1 heavy chain [K10413]
  DYNC2H1 (142077843): dynein cytoplasmic 2 heavy chain [K10414]
  DYNC1I1 (142079466): dynein cytoplasmic 1 intermediate chain [K10415]
  DYNC1I2 (142083593): dynein cytoplasmic 1 intermediate chain [K10415]
  DYNC2LI1 (142080835): dynein cytoplasmic 2 light intermediate chain [K10417]
  142090066: dynein light chain 1, cytoplasmic-like [K10418]
  DYNLRB2 (142087259): dynein light chain roadblock-type [K10419]
  DYNLRB1 (142089603): dynein light chain roadblock-type [K10419]
  DYNLT1 (142080517): dynein light chain Tctex-type 1/3 [K10420]
  DYNLT3 (142093287): dynein light chain Tctex-type 1/3 [K10420]
  142074672: dynactin 3 [K10425]
  DCTN3 (142075856): dynactin 3 [K10425]
  DCTN4 (142088905): dynactin 4 [K10426]
  DCTN5 (142089470): dynactin 5 [K10427]
  DCTN6 (142082280): dynactin 6 [K10428]
  ELMO1 (142079238): engulfment and cell motility protein 1 [K12366]
  MYL7 (142093634): myosin regulatory light chain 2, atrial isoform [K12754]
  MYL9 (142089582): myosin regulatory light polypeptide 9 [K12755]
  MYL10 (142090755): myosin regulatory light chain 10 [K12756]
  142078849: myosin regulatory light chain 12 [K12757]
  142078851: myosin regulatory light chain 12 [K12757]
  TAB3 (142093425): TAK1-binding protein 3 [K12793]
  NAIP (142075900): baculoviral IAP repeat-containing protein 1 [K12807]
  ARHGEF26 (142085502): Rho guanine nucleotide exchange factor 26 [K13744]
  RILP (142090605): Rab-interacting lysosomal protein [K13883]
  BAK1 (142093198): Bcl-2 homologous antagonist/killer [K14021]
  PLEKHM2 (142092203): pleckstrin homology domain-containing family M member 2 [K15348]
  BIRC2 (142077846): baculoviral IAP repeat-containing protein 2/3 [K16060]
  ACTR1A (142084348): centractin [K16575]
  ACTR10 (142082625): actin-related protein 10 [K16576]
  ANXA2 (142086800): annexin A2 [K17092]
  ACTR2 (142081086): actin-related protein 2 [K17260]
  S100A10 (142094124): protein S100-A10 [K17274]
  ROCK2 (142080132): rho-associated protein kinase 2 isoform X1 [K17388; EC 2.7.11.39]
  EXOC2 (142079060): exocyst complex component 2 [K17637]
  142074789: sorting nexin-9/18/33 [K17923]
  SNX18 (142075462): sorting nexin-9/18/33 [K17923]
  SNX9 (142080519): sorting nexin-9/18/33 [K17923]
  SNX33 (142086847): sorting nexin-9/18/33 [K17923]
  CSE1L (142089658): exportin-2 (importin alpha re-exporter) [K18423]
  CYTH2 (142077336): cytohesin [K18441]
  CYTH4 (142084827): cytohesin [K18441]
  CYTH3 (142089129): cytohesin [K18441]
  CYTH1 (142090861): cytohesin [K18441]
  ACTR3B (142079630): actin-related protein 3 [K18584]
  ACTR3 (142083410): actin-related protein 3 [K18584]
  ELMO2 (142089899): engulfment and cell motility protein 2 [K18985]
  EXOC5 (142082619): exocyst complex component 5 [K19984]
  VPS11 (142092580): vacuolar protein sorting-associated protein 11 [K20179]
  VPS16 (142081576): vacuolar protein sorting-associated protein 16 [K20180]
  VPS18 (142083081): vacuolar protein sorting-associated protein 18 [K20181]
  VPS33A (142090178): vacuolar protein sorting-associated protein 33A [K20182]
  VPS39 (142083046): Vam6/Vps39-like protein vacuolar protein sorting-associated protein 39 [K20183]
  VPS41 (142079213): vacuolar protein sorting-associated protein 41 [K20184]
  GCC2 (142075194): GRIP and coiled-coil domain-containing protein 2 [K20282]
  PIK3CG (142080224): (RefSeq) phosphatidylinositol 4,5-bisphosphate 3-kinase catalytic subunit gamma isoform isoform X1 [K21289; EC 2.7.1.153]
  FYCO1 (142079289): FYVE and coiled-coil domain-containing protein 1 [K21954]
  PLEKHM1 (142091835): pleckstrin homology domain-containing family M member 1 [K23282]
  DNM2 (142073944): (RefSeq) dynamin-2 isoform X1 [K23484; EC 3.6.5.5]
  KPNA3 (142077683): importin subunit alpha-4/3 [K23583]
  KPNA4 (142085477): importin subunit alpha-4/3 [K23583]
  WASL (142080774): actin nucleation-promoting factor WASL [K23612]
  ABI1 (142079563): abl interactor 1 [K23649]
  AHNAK (142074503): neuroblast differentiation-associated protein AHNAK [K23934]
  AHNAK2 (142082678): neuroblast differentiation-associated protein AHNAK [K23934]
  ACBD3 (142080949): Golgi resident protein GCP60 [K23935]
  FHOD1 (142087114): FH1/FH2 domain-containing protein 1 [K23938]
  KPNA1 (142089287): importin subunit alpha-5 [K23940]
